Organism: Corynebacterium endometrii. Proteins placed by automatic annotation (unreviewed entries).

Member: tRNA (guanine(46)-N(7))-methyltransferase (EC 2.1.1.33). Genes: trmB (CENDO_10530, A0A4P7QI65)
  guanosine(46) in tRNA + S-adenosyl-L-methionine = N(7)-methylguanosine(46) in tRNA + S-adenosyl-L-homocysteine [RHEA:42708]

Pathway: N(7)-methylguanine-tRNA biosynthesis (trna modification) in Corynebacterium endometrii.
